One subsystem of AGORA2 Micromonospora aurantiaca ATCC 27029, a genome-scale metabolic model of Micromonospora aurantiaca ATCC 27029, version 2.01: 3 reactions and 3 genes.
Reactions are grouped by the subsystem they have in other AGORA2 strains.

reaction | equation | compartment | EC | gene rule | PMID
Dimethylallyltranstransferase | Dimethylallyl diphosphate + Isopentenyl diphosphate → Geranyl diphosphate + Diphosphate | cytoplasm | 2.5.1.1 | (g.2745.peg.3562 or g.2745.peg.1834) and unknown gene and (g.2745.peg.1834 or g.2745.peg.3562) and (g.2745.peg.1834 or g.2745.peg.3562) | -
Geranyltranstransferase | Geranyl diphosphate + Isopentenyl diphosphate → Farnesyl diphosphate + Diphosphate | cytoplasm | 2.5.1.10 | ((g.2745.peg.3562 or g.2745.peg.1834) and (g.2745.peg.1834 or g.2745.peg.3562) and unknown gene and (g.2745.peg.3562 or g.2745.peg.1834)) or g.2745.peg.3562 or g.2745.peg.1834 | -
Farnesyltranstransferase | Farnesyl diphosphate + Isopentenyl diphosphate → 2-trans,6-trans,10-trans-geranylgeranyl diphosphate(3-) + Diphosphate | cytoplasm | 2.5.1.29 | g.2745.peg.1834 or g.2745.peg.3562 or g.2745.peg.1232 | -

Subsystem: Cholesterol metabolism